Organism: Clathrospora elynae. Proteins placed by automatic annotation (unreviewed entries).

Sub-pathway: (S)-dihydroorotate from bicarbonate
Step 2 of 3: aspartate carbamoyltransferase (EC 2.1.3.2); carbamoyl-phosphate synthase (glutamine-hydrolyzing) (EC 6.3.5.5); carbamoyl-phosphate synthase (ammonia) (EC 6.3.4.16); glutaminase (EC 3.5.1.2). Genes: EJ02DRAFT_421610 (A0A6A5STB2)
  carbamoyl phosphate + L-aspartate = N-carbamoyl-L-aspartate + phosphate + H(+) [RHEA:20013]
  hydrogencarbonate + L-glutamine + 2 ATP + H2O = carbamoyl phosphate + L-glutamate + 2 ADP + phosphate + 2 H(+) [RHEA:18633]
  hydrogencarbonate + NH4(+) + 2 ATP = carbamoyl phosphate + 2 ADP + phosphate + 2 H(+) [RHEA:18029]
  L-glutamine + H2O = L-glutamate + NH4(+) [RHEA:15889]

Sub-pathway: orotate from (S)-dihydroorotate (quinone route)
Step 1 of 1: dihydroorotate dehydrogenase (quinone) (EC 1.3.5.2). Genes: EJ02DRAFT_451904 (A0A6A5SYV5)
  (S)-dihydroorotate + a quinone = orotate + a quinol [RHEA:30187]

Sub-pathway: UMP from orotate
Step 1 of 2: orotate phosphoribosyltransferase (EC 2.4.2.10). Genes: EJ02DRAFT_456413 (A0A6A5SIN3)
  orotidine 5'-phosphate + diphosphate = orotate + 5-phospho-alpha-D-ribose 1-diphosphate [RHEA:10380]
Step 2 of 2: orotidine-5'-phosphate decarboxylase (EC 4.1.1.23). Genes: EJ02DRAFT_90032 (A0A6A5TEX5)
  orotidine 5'-phosphate + H(+) = UMP + CO2 [RHEA:11596]

Not placed at a step:
Member: dihydroorotate oxidase (fumarate) (EC 1.3.98.1). Genes: EJ02DRAFT_450876 (A0A6A5T0G1)
  (S)-dihydroorotate + fumarate = orotate + succinate [RHEA:30059]
Other members. Genes: EJ02DRAFT_402599 (A0A6A5SPE1)

Pathway: UMP biosynthesis via de novo pathway (pyrimidine metabolism) in Clathrospora elynae.
